Valine, leucine and isoleucine degradation - Thermococcus barossii
KEGG pathway tbs00280
Organism: Thermococcus barossii (Prokaryotes > Archaea > Methanobacteriota > Thermococcus)
Genes are placed on KEGG's reference pathway by orthology. The organism may not use every step.
Class: Metabolism > Amino acid metabolism

Propanoyl-CoA metabolism, propanoyl-CoA => succinyl-CoA (module M00741, partly present)
Step 1: Propanoyl-CoA => (S)-Methylmalonyl-CoA. Reaction R01859. No gene is listed for this step.
Step 2: (S)-Methylmalonyl-CoA <=> (R)-Methylmalonyl-CoA. (R)-Methylmalonyl-CoA <=> (S)-Methylmalonyl-CoA (R02765, EC 5.1.99.1). Catalysed by methylmalonyl-CoA/ethylmalonyl-CoA epimerase: A3L01_06105.
Step 3: (R)-Methylmalonyl-CoA <=> Succinyl-CoA (R00833, EC 5.4.99.2). Catalysed by methylmalonyl-CoA mutase, N-terminal domain: A3L01_06320; methylmalonyl-CoA mutase, C-terminal domain: A3L01_06115.

Further reactions
  4-Methyl-2-oxopentanoate => 3-Methylbutanoyl-CoA. 4-Methyl-2-oxopentanoate + CoA + 2 Oxidized ferredoxin <=> 3-Methylbutanoyl-CoA + CO2 + 2 Reduced ferredoxin + H+ (R08566, EC 1.2.7.7). Catalysed by 2-oxoisovalerate ferredoxin oxidoreductase alpha subunit: porA (A3L01_08190); 2-oxoisovalerate ferredoxin oxidoreductase beta subunit: A3L01_08195; 2-oxoisovalerate ferredoxin oxidoreductase delta subunit: vorD (A3L01_08185); 2-oxoisovalerate/pyruvate ferredoxin oxidoreductase gamma subunit: A3L01_08180.
  Acetyl-CoA <=> Acetoacetyl-CoA. 2 Acetyl-CoA <=> CoA + Acetoacetyl-CoA (R00238, EC 2.3.1.9). Catalysed by acetyl-CoA C-acetyltransferase: A3L01_07240.
  Acetyl-CoA + Acetoacetyl-CoA => (S)-3-Hydroxy-3-methylglutaryl-CoA. (S)-3-Hydroxy-3-methylglutaryl-CoA + CoA <=> Acetyl-CoA + H2O + Acetoacetyl-CoA (R01978, EC 2.3.3.10). Catalysed by hydroxymethylglutaryl-CoA synthase: A3L01_07245.
  3-Methyl-2-oxobutanoic acid => 2-Methylpropanoyl-CoA. 3-Methyl-2-oxobutanoic acid + CoA + 2 Oxidized ferredoxin <=> 2-Methylpropanoyl-CoA + CO2 + 2 Reduced ferredoxin + H+ (R07160, EC 1.2.7.7). Catalysed by 2-oxoisovalerate ferredoxin oxidoreductase alpha subunit: porA; 2-oxoisovalerate ferredoxin oxidoreductase beta subunit: A3L01_08195; 2-oxoisovalerate ferredoxin oxidoreductase delta subunit: vorD; 2-oxoisovalerate/pyruvate ferredoxin oxidoreductase gamma subunit: A3L01_08180.
  (S)-3-Methyl-2-oxopentanoic acid => (S)-2-Methylbutanoyl-CoA. (S)-3-Methyl-2-oxopentanoic acid + CoA + 2 Oxidized ferredoxin <=> (S)-2-Methylbutanoyl-CoA + CO2 + 2 Reduced ferredoxin + H+ (R08567, EC 1.2.7.7). Catalysed by 2-oxoisovalerate ferredoxin oxidoreductase alpha subunit: porA; 2-oxoisovalerate ferredoxin oxidoreductase beta subunit: A3L01_08195; 2-oxoisovalerate ferredoxin oxidoreductase delta subunit: vorD; 2-oxoisovalerate/pyruvate ferredoxin oxidoreductase gamma subunit: A3L01_08180.

Compounds on the reference map, across all species
Acetyl-CoA; Thiamin diphosphate; Succinyl-CoA; Propanoyl-CoA; L-Leucine; 3-Methyl-2-oxobutanoic acid; Acetoacetate; L-Valine; 4-Methyl-2-oxopentanoate; Acetoacetyl-CoA; 2-Methyl-3-oxopropanoate; (S)-3-Hydroxy-3-methylglutaryl-CoA; L-Isoleucine; 2-Methylpropanoyl-CoA; (S)-3-Methyl-2-oxopentanoic acid; (S)-Methylmalonyl-CoA; (R)-3-Amino-2-methylpropanoate; (R)-Methylmalonyl-CoA; Methylmalonate; 3-Methylbutanoyl-CoA; 3-Methylcrotonyl-CoA; 3-Methylglutaconyl-CoA; L-3-Aminoisobutanoate; 2-Methylacetoacetyl-CoA; 2-Methylbut-2-enoyl-CoA; 2-Methylprop-2-enoyl-CoA; (2S,3S)-3-Hydroxy-2-methylbutanoyl-CoA; Branched chain fatty acid; 3-Hydroxyisovaleryl-CoA; (S)-3-Hydroxyisobutyryl-CoA; (S)-3-Hydroxyisobutyrate; (S)-Methylmalonate semialdehyde; Enzyme N6-(lipoyl)lysine; Enzyme N6-(dihydrolipoyl)lysine; 3-Methyl-1-hydroxybutyl-ThPP; [Dihydrolipoyllysine-residue (2-methylpropanoyl)transferase] S-(3-methylbutanoyl)dihydrolipoyllysine; 2-Methyl-1-hydroxypropyl-ThPP; [Dihydrolipoyllysine-residue (2-methylpropanoyl)transferase] S-(2-methylpropanoyl)dihydrolipoyllysine; 2-Methyl-1-hydroxybutyl-ThPP; [Dihydrolipoyllysine-residue (2-methylpropanoyl)transferase] S-(2-methylbutanoyl)dihydrolipoyllysine; (S)-2-Methylbutanoyl-CoA; 3-Hydroxyisovalerate

Related pathways
  Citrate cycle (TCA cycle); Pyrimidine metabolism; Valine, leucine and isoleucine biosynthesis; Propanoate metabolism; Terpenoid backbone biosynthesis
